Alpha-ribazole biosynthesis in Actinopolyspora mortivallis

Class: Nucleoside biosynthesis. Proteins placed by automatic annotation (unreviewed entries).

Sub-pathway: alpha-ribazole from 5,6-dimethylbenzimidazole
Step 1 of 2: nicotinate-nucleotide--dimethylbenzimidazole phosphoribosyltransferase (EC 2.4.2.21). Genes: cobT (CEP50_00105, A0A2T0H205)
  5,6-dimethylbenzimidazole + nicotinate beta-D-ribonucleotide = alpha-ribazole 5'-phosphate + nicotinate + H(+) [RHEA:11196]
